# Carbapenem biosynthesis - Celeribacter ethanolicus
KEGG pathway ceh00332
Organism: Celeribacter ethanolicus (Prokaryotes > Bacteria > Alphaproteobacteria > Celeribacter)
Genes are placed on KEGG's reference pathway by orthology. The organism may not use every step.
Class: Metabolism > Biosynthesis of other secondary metabolites

Carbapenems are broad-spectrum beta-lactam antibiotics, which are often considered as the antibiotics of last resort. A naturally occurring carbapenem, thienamycin, was first discovered in Streptomyces cattleya. This diagram shows how a simple carbapenem, carbapenem-3-carboxylate, is synthesized from malonyl-CoA and pyrroline-5-carboxylate. For structurally complex carbapenems, such as thienamycin, olivanic acid, epi-thienamycin and carbapenems of the OA-6129 group, uncertainty remains about the mechanism and timing for the inversion of the C-5 carbapenam bridgehead, the desaturation of the C-2/C-3 bond and the attachment of the C-2 and C-6 side chains.

Reactions
- L-Glutamate => L-Glutamyl 5-phosphate. ATP + L-Glutamate <=> ADP + L-Glutamyl 5-phosphate (R00239, EC 2.7.2.11). Catalysed by glutamate 5-kinase: CEW89_01675.
- L-Glutamyl 5-phosphate => L-Glutamate 5-semialdehyde. L-Glutamate 5-semialdehyde + Orthophosphate + NADP+ <=> L-Glutamyl 5-phosphate + NADPH + H+ (R03313, EC 1.2.1.41). Catalysed by glutamate-5-semialdehyde dehydrogenase: CEW89_01680.
